Arginine and proline metabolism in Desulfomicrobium orale DSM 12838
Subsystem of AGORA2 Desulfomicrobium orale DSM 12838, a genome-scale metabolic model of Desulfomicrobium orale DSM 12838, version 2.01. It holds 13 reactions and 14 genes.

reaction | equation | compartment | EC | gene rule | PMID
acetylornithine transaminase | N(2)-acetyl-L-ornithine + 2-Oxoglutarate <-> 2-acetamido-5-oxopentanoate + L-glutamate | cytosol | 2.6.1.11 | AXF15_RS03765 | -
glutamate 5-kinase | ATP + L-glutamate -> ADP + L-Glutamate 5-phosphate | cytosol | 2.7.2.11 | AXF15_RS06735 | -
Glutamate-5-semialdehyde dehydrogenase, reversible | L-Glutamate 5-phosphate + proton + Nicotinamide adenine dinucleotide phosphate - reduced <-> L-Glutamate 5-semialdehyde + Nicotinamide adenine dinucleotide phosphate + hydrogenphosphate | cytosol | 1.2.1.41 | AXF15_RS06910 | -
ornithine transacetylase | N(2)-acetyl-L-ornithine + L-glutamate <-> N-acetyl-L-glutamate(2-) + Ornithine | cytosol | 2.3.1.35 | AXF15_RS06000 | -
acetylglutamate kinase | N-acetyl-L-glutamate(2-) + ATP -> N-acetyl-L-gamma-glutamyl phosphate(3-) + ADP | cytosol | 2.7.2.8 | AXF15_RS07300 | -
arginine decarboxylase | L-arginine + proton -> agmatinium(2+) + Carbon dioxide | cytosol | 4.1.1.19 | AXF15_RS12040 | -
agmatinase | agmatinium(2+) + Water -> Putrescine + Urea | cytosol | 3.5.3.11 | AXF15_RS00170 or AXF15_RS05255 | -
L-Erythro-4-Hydroxyglutamate:2-Oxoglutarate Aminotransferase | 2-Oxoglutarate + erythro-4-hydroxy-L-glutamate(1-) -> 4-hydroxy-2-oxoglutarate(2-) + L-glutamate | cytosol | 2.6.1.1 | AXF15_RS11740 or AXF15_RS02480 or AXF15_RS03010 | -
5-Methylthioribose-1-Phosphate Isomerase | 5-Methylthio-5-deoxy-D-ribose 1-phosphate <-> 5-Methylthio-5-deoxy-D-ribulose 1-phosphate | cytosol | 5.3.1.23 | AXF15_RS09065 | -
L-ProlineNADP+ 5-oxidoreductase | Nicotinamide adenine dinucleotide phosphate + L-proline <-> 1-Pyrroline-5-carboxylate + 2 proton + Nicotinamide adenine dinucleotide phosphate - reduced | cytosol | 1.5.1.2 | AXF15_RS03715 | -
L-ProlineNAD+ 5-Oxidoreductase | Nicotinamide adenine dinucleotide + L-proline -> 1-Pyrroline-5-carboxylate + 2 proton + Nicotinamide adenine dinucleotide - reduced | cytosol | 1.5.1.2, 1.5.99.8 | AXF15_RS03715 | -
Proline Dehydrogenase | Flavin adenine dinucleotide oxidized + L-proline -> 1-Pyrroline-5-carboxylate + Flavin adenine dinucleotide reduced + proton | cytosol | 1.5.-.-, 1.5.99.8 | AXF15_RS04990 | -
Proline dehydrogenase (trans-4-Hydroxy-L-proline) | trans-4-hydroxy-L-proline + Flavin adenine dinucleotide oxidized <-> L-1-Pyrroline-3-hydroxy-5-carboxylate + Flavin adenine dinucleotide reduced + proton | cytosol | 1.5.99.8 | AXF15_RS04990 | -